Glycerophospholipid metabolism - Exiguobacterium acetylicum
KEGG pathway eace00564
Organism: Exiguobacterium acetylicum (Prokaryotes > Bacteria > Bacilli > Exiguobacterium)
Genes are placed on KEGG's reference pathway by orthology. The organism may not use every step.
Class: Metabolism > Lipid metabolism

## Phosphatidylethanolamine (PE) biosynthesis, PA => PS => PE (module M00093, complete in this genome)
1) Phosphatidate => CDP-diacylglycerol. CTP + Phosphatidate <=> Diphosphate + CDP-diacylglycerol (R01799, EC 2.7.7.41). Catalysed by phosphatidate cytidylyltransferase: KKI46_10390.
2) CDP-diacylglycerol => Phosphatidylserine. CDP-diacylglycerol + L-Serine <=> CMP + Phosphatidylserine (R01800, EC 2.7.8.8). Catalysed by CDP-diacylglycerol---serine O-phosphatidyltransferase: pssA (KKI46_04125), pssA (KKI46_06405).
3) Phosphatidylserine => Phosphatidylethanolamine. Phosphatidylserine <=> Phosphatidylethanolamine + CO2 (R02055, EC 4.1.1.65). Catalysed by phosphatidylserine decarboxylase: KKI46_04210, KKI46_07330.

## Further reactions
* 1,2-Diacyl-sn-glycerol => Phosphatidate. ATP + 1,2-Diacyl-sn-glycerol <=> ADP + Phosphatidate (R02240, EC 2.7.1.107). Catalysed by diacylglycerol kinase (ATP): KKI46_13670.
* sn-Glycero-3-phosphocholine => sn-Glycerol 3-phosphate + Choline. sn-Glycero-3-phosphocholine + H2O <=> Choline + sn-Glycerol 3-phosphate (R01030, EC 3.1.4.46). Catalysed by glycerophosphoryl diester phosphodiesterase: KKI46_08260, KKI46_09645.
* sn-Glycerol 3-phosphate <=> Glycerone phosphate. sn-Glycerol 3-phosphate + NAD+ <=> Glycerone phosphate + NADH + H+ (R00842, EC 1.1.1.94). Catalysed by glycerol-3-phosphate dehydrogenase (NAD(P)+): KKI46_10175.
* 1-Acyl-sn-glycerol 3-phosphate => Phosphatidate. Phosphatidate + CoA <=> 1-Acyl-sn-glycerol 3-phosphate + Acyl-CoA (R02241, EC 2.3.1.51). Catalysed by 1-acyl-sn-glycerol-3-phosphate acyltransferase: KKI46_03405, KKI46_10190.
* sn-Glycerol 1-phosphate => Heptaprenylglyceryl phosphate. sn-Glycerol 1-phosphate + all-trans-Heptaprenyl diphosphate <=> Heptaprenylglyceryl phosphate + Diphosphate (R12699, EC 2.5.1.-). Catalysed by heptaprenylglyceryl phosphate synthase: KKI46_02645.
* Heptaprenylglycerol => Diacetylheptaprenylglycerol. Heptaprenylglycerol + 2 Acetyl-CoA <=> Diacetylheptaprenylglycerol + 2 CoA (R12701, EC 2.3.1.-). Catalysed by heptaprenylglycerol acetyltransferase: KKI46_13180.
* sn-Glycerol 3-phosphate <=> Glycerone phosphate. sn-Glycerol 3-phosphate + NADP+ <=> Glycerone phosphate + NADPH + H+ (R00844, EC 1.1.1.94). Catalysed by glycerol-3-phosphate dehydrogenase (NAD(P)+): KKI46_10175.
* sn-Glycerol 3-phosphate <=> Glycerone phosphate. sn-Glycerol 3-phosphate + FAD <=> Glycerone phosphate + FADH2 (R00848, EC 1.1.5.3). Catalysed by glycerol-3-phosphate dehydrogenase: KKI46_01295, KKI46_03995.
* sn-Glycerol 3-phosphate => CDP-glycerol. CTP + sn-Glycerol 3-phosphate <=> Diphosphate + CDP-glycerol (R00856, EC 2.7.7.39). Catalysed by glycerol-3-phosphate cytidylyltransferase: tagD (KKI46_03300).
* sn-Glycerol 3-phosphate => 1-Acyl-sn-glycerol 3-phosphate. Acyl phosphate + sn-Glycerol 3-phosphate <=> 1-Acyl-sn-glycerol 3-phosphate + Orthophosphate (R12241, EC 2.3.1.275). Catalysed by acyl phosphate:glycerol-3-phosphate acyltransferase: plsY (KKI46_06060), KKI46_08540.
* sn-Glycero-3-phosphoethanolamine => Ethanolamine + sn-Glycerol 3-phosphate. sn-Glycero-3-phosphoethanolamine + H2O <=> Ethanolamine + sn-Glycerol 3-phosphate (R01470, EC 3.1.4.46). Catalysed by glycerophosphoryl diester phosphodiesterase: KKI46_08260, KKI46_09645.
* CDP-diacylglycerol => Phosphatidylglycerophosphate. CDP-diacylglycerol + sn-Glycerol 3-phosphate <=> CMP + Phosphatidylglycerophosphate (R01801, EC 2.7.8.5). Catalysed by CDP-diacylglycerol---glycerol-3-phosphate 3-phosphatidyltransferase: pgsA (KKI46_05530).
* Phosphatidylglycerol => Cardiolipin. 2 Phosphatidylglycerol <=> Cardiolipin + Glycerol (R07390, EC 2.7.8.-). Catalysed by cardiolipin synthase A/B: cls (KKI46_03925), KKI46_06590, cls (KKI46_11400).

## Modules complete in this genome
* Phosphatidylethanolamine (PE) biosynthesis, PA => PS => PE (M00093)
